Fructose and mannose metabolism in Azoarcus olearius DQS4
Subsystem of EMBL GEMs Azoarcus olearius DQS4, a genome-scale metabolic model of Azoarcus olearius DQS4. It holds 3 reactions and 4 genes.
The model file names no subsystems; reactions are grouped by the subsystem or pathway that their identifiers have in BiGG, VMH, KEGG or MetaCyc, so a group may be only a fragment of its pathway.

1. D Fructose 1 phosphate D glyceraldehyde 3 phosphate lyase, EC 4.1.2.13
   D-Fructose 1-phosphate ⇌ Dihydroxyacetone phosphate + D-Glyceraldehyde  (cytosol)
   Genes: WP_011766569.1

2. Mannose 1 phosphate guanylyltransferase, EC 2.7.7.13
   GTP + H+ + D-Mannose 1-phosphate → GDP-D-mannose + Diphosphate  (cytosol)
   Genes: WP_011765962.1 or WP_011766615.1

3. D sorbitol dehydrogenase  D fructose producing, EC 1.1.1.15
   Nicotinamide adenine dinucleotide + D-Sorbitol → D-Fructose + H+ + Nicotinamide adenine dinucleotide - reduced  (cytosol)
   Genes: WP_011765704.1

Genes: WP_011766569.1, WP_011765962.1, WP_011766615.1, WP_011765704.1